Nitrogen metabolism - Rhodococcus coprophilus
KEGG pathway rcr00910
Organism: Rhodococcus coprophilus (Prokaryotes > Bacteria > Actinomycetota > Rhodococcus)
The steps and any description are KEGG's general ones. This genome's genes are matched to them by orthology.
Class: Metabolism > Energy metabolism

Dissimilatory nitrate reduction, nitrate => ammonia (module M00530, complete in this genome)
Step 1: Nitrate => Nitrite. Nitrite + Acceptor + H2O <=> Nitrate + Reduced acceptor (R00798, EC 1.7.99.-). Catalysed by nitrate reductase / nitrite oxidoreductase, alpha subunit: narG (NCTC10994_00883); nitrate reductase / nitrite oxidoreductase, beta subunit: narH (NCTC10994_00882); nitrate reductase gamma subunit: narI (NCTC10994_00880). Alternatively: Nitrate + Hydroquinone <=> Nitrite + Quinone + H2O (R09497, EC 1.7.5.1). Catalysed by nitrate reductase / nitrite oxidoreductase, alpha subunit: narG; nitrate reductase / nitrite oxidoreductase, beta subunit: narH; nitrate reductase gamma subunit: narI.
Step 2: Nitrite => Ammonia. Ammonia + 3 NAD+ + 2 H2O <=> Nitrite + 3 NADH + 3 H+ (R00787, EC 1.7.1.15, 1.7.1.4). Catalysed by nitrite reductase (NADH) large subunit: rubB_2 (NCTC10994_03957); nitrite reductase (NADH) small subunit: nirD (NCTC10994_03958); nitrite reductase [NAD(P)H] small subunit: nasE (NCTC10994_00453); nitrite reductase [NAD(P)H] large subunit: nasD (NCTC10994_00452).

Further reactions
Nitrite => Ammonia. Ammonia + 3 NADP+ + 2 H2O <=> Nitrite + 3 NADPH + 3 H+ (R00789, EC 1.7.1.4). Catalysed by nitrite reductase [NAD(P)H] small subunit: nasE; nitrite reductase [NAD(P)H] large subunit: nasD.
Ammonia => L-Glutamine. ATP + L-Glutamate + Ammonia <=> ADP + Orthophosphate + L-Glutamine (R00253, EC 6.3.1.2). Catalysed by glutamine synthetase: glnT (NCTC10994_01058), glnA2 (NCTC10994_04235), glnA1 (NCTC10994_04242).
L-Glutamate <=> Ammonia. L-Glutamate + NAD+ + H2O <=> 2-Oxoglutarate + Ammonia + NADH + H+ (R00243, EC 1.4.1.2). Catalysed by glutamate dehydrogenase: gdhB_1 (NCTC10994_01092).
L-Glutamate <=> Ammonia. L-Glutamate + NADP+ + H2O <=> 2-Oxoglutarate + Ammonia + NADPH + H+ (R00248, EC 1.4.1.13, 1.4.1.4). Catalysed by glutamate dehydrogenase (NADP+): gdhA (NCTC10994_01104); glutamate synthase (NADPH) large chain: gltB_3 (NCTC10994_01245), gltB_4 (NCTC10994_02565); glutamate synthase (NADPH) small chain: gltB1 (NCTC10994_02564).
L-Glutamine => L-Glutamate. 2 L-Glutamate + NADP+ <=> L-Glutamine + 2-Oxoglutarate + NADPH + H+ (R00114, EC 1.4.1.13). Catalysed by glutamate synthase (NADPH) large chain: gltB_3, gltB_4; glutamate synthase (NADPH) small chain: gltB1.
CO2 => HCO3-. HCO3- + H+ <=> CO2 + H2O (R10092, EC 4.2.1.1). Catalysed by carbonic anhydrase: NCTC10994_01254, cynT (NCTC10994_02186).
HCO3- + Cyanate => Carbamate. Cyanate + H+ + HCO3- <=> CO2 + Carbamate (R03546, EC 4.2.1.104). Catalysed by cyanate lyase: cynS (NCTC10994_03188).
2-Nitropropane => Nitrite. Ethylnitronate + Oxygen + Reduced FMN <=> Acetaldehyde + Nitrite + FMN + H2O (R00025, EC 1.13.12.16). Catalysed by nitronate monooxygenase: NCTC10994_02490, NCTC10994_02563, NCTC10994_04122.
Formamide => Ammonia + Formate. Formamide + H2O <=> Formate + Ammonia (R00524, EC 3.5.1.49). Catalysed by formamidase: amdA (NCTC10994_03456); formamidase: amiE (NCTC10994_03412).

Other genes on the map
narK_1 (NCTC10994_00884): nitrate/nitrite transporter nark [K02575]
narK_2 (NCTC10994_03956): nitrite extrusion protein [K02575]

Modules complete in this genome
Dissimilatory nitrate reduction, nitrate => ammonia (M00530)
